7-cyano-7-deazaguanine biosynthesis in Nocardiopsis aegyptia

Class: Purine metabolism. Proteins placed by automatic annotation (unreviewed entries).

Member: 6-carboxytetrahydropterin synthase (EC 4.1.2.50). Genes: HNR10_000208 (A0A7Z0J835)
  7,8-dihydroneopterin 3'-triphosphate + H2O = 6-carboxy-5,6,7,8-tetrahydropterin + triphosphate + acetaldehyde + 2 H(+) [RHEA:27966]
